Organism: Tripterygium wilfordii
Source: MapMan bin assignment (PLAZA 5.0)

Genes assigned to this bin (2):
- TWI63G0560
- TWI38G1114

MapMan bin: Photosynthesis > photorespiration > glycine decarboxylase complex > aminomethyltransferase component T-protein
Identifier: 1.3.4.2
Parent bin: Photosynthesis > photorespiration > glycine decarboxylase complex
